One subsystem of EMBL GEMs Thalassospira lucentensis MCCC 1A00383 DSM 14000, a genome-scale metabolic model of Thalassospira lucentensis MCCC 1A00383 DSM 14000: 3 reactions and 3 genes.
The model file names no subsystems; reactions are grouped by the subsystem or pathway that their identifiers have in BiGG, VMH, KEGG or MetaCyc, so a group may be only a fragment of its pathway.

reaction | equation | compartment | EC | gene rule | PMID
D Fructose 1 phosphate D glyceraldehyde 3 phosphate lyase | D-Fructose 1-phosphate <-> Dihydroxyacetone phosphate + D-Glyceraldehyde | cytosol | 4.1.2.13 | WP_022731543.1 | -
Mannose 1 phosphate guanylyltransferase | GTP + H+ + D-Mannose 1-phosphate -> GDP-D-mannose + Diphosphate | cytosol | 2.7.7.13 | WP_022732723.1 | -
D sorbitol dehydrogenase  D fructose producing | NAD+ + D-Sorbitol -> D-Fructose + H+ + NADH | cytosol | 1.1.1.15 | WP_022730844.1 | -

Subsystem: Fructose and mannose metabolism